L-histidine degradation into L-glutamate in Tritonibacter horizontis

Class: Amino-acid degradation. Proteins placed by automatic annotation (unreviewed entries).

Sub-pathway: N-formimidoyl-L-glutamate from L-histidine
Step 1 of 3: histidine ammonia-lyase (EC 4.3.1.3). Genes: hutH (TRIHO_18980, A0A132BYX5)
  L-histidine = trans-urocanate + NH4(+) [RHEA:21232]
Step 2 of 3: urocanate hydratase (EC 4.2.1.49). Genes: hutU (TRIHO_18960, A0A132BZP0)
  4-imidazolone-5-propanoate = trans-urocanate + H2O [RHEA:13101]
Step 3 of 3: imidazolonepropionase (EC 3.5.2.7). Genes: hutI (TRIHO_18990, A0A132BXX2)
  4-imidazolone-5-propanoate + H2O = N-formimidoyl-L-glutamate [RHEA:23660]
